Beta-ketoadipate pathway in Pollutimonas nitritireducens

Class: Aromatic compound metabolism. Proteins placed by automatic annotation (unreviewed entries).

Sub-pathway: 5-oxo-4,5-dihydro-2-furylacetate from catechol
Step 1 of 3: catechol 1,2-dioxygenase (EC 1.13.11.1). Genes: catA (CR155_18845, A0A2N4UBC9)
  catechol + O2 = cis,cis-muconate + 2 H(+) [RHEA:23852]
Step 3 of 3: muconolactone Delta-isomerase (EC 5.3.3.4). Genes: catC (CR155_16385, A0A2N4UCE3)
  (S)-muconolactone = (4,5-dihydro-5-oxofuran-2-yl)-acetate [RHEA:12348]
